Arginine biosynthesis - Phytophthora sojae
KEGG pathway psoj00220
Organism: Phytophthora sojae (Eukaryotes > Protists > Stramenopiles > Oomycetes)
Projected from a reference pathway through KEGG orthologs, so not all of it need apply to this organism.
Class: Metabolism > Amino acid metabolism

## Ornithine biosynthesis, glutamate => ornithine (module M00028, complete in this genome)
1. L-Glutamate => N-Acetyl-L-glutamate. Acetyl-CoA + L-Glutamate <=> CoA + N-Acetyl-L-glutamate (R00259, EC 2.3.1.1). Catalysed by glutamate N-acetyltransferase / amino-acid N-acetyltransferase: PHYSODRAFT_362512; amino-acid N-acetyltransferase: PHYSODRAFT_313245.
2. N-Acetyl-L-glutamate => N-Acetyl-L-glutamate 5-phosphate. ATP + N-Acetyl-L-glutamate <=> ADP + N-Acetyl-L-glutamate 5-phosphate (R02649, EC 2.7.2.8). Catalysed by N-acetyl-gamma-glutamyl-phosphate reductase / acetylglutamate kinase: PHYSODRAFT_358351.
3. N-Acetyl-L-glutamate 5-phosphate => N-Acetyl-L-glutamate 5-semialdehyde. N-Acetyl-L-glutamate 5-semialdehyde + Orthophosphate + NADP+ <=> N-Acetyl-L-glutamate 5-phosphate + NADPH + H+ (R03443, EC 1.2.1.38). Catalysed by N-acetyl-gamma-glutamyl-phosphate reductase / acetylglutamate kinase: PHYSODRAFT_358351.
4. N-Acetyl-L-glutamate 5-semialdehyde => N-Acetylornithine. N-Acetylornithine + 2-Oxoglutarate <=> N-Acetyl-L-glutamate 5-semialdehyde + L-Glutamate (R02283, EC 2.6.1.11). Catalysed by acetylornithine aminotransferase: PHYSODRAFT_564720.
5. N-Acetylornithine => L-Ornithine. N-Acetylornithine + H2O <=> Acetate + L-Ornithine (R00669, EC 3.5.1.14, 3.5.1.16). Catalysed by acetylornithine deacetylase: PHYSODRAFT_347379, PHYSODRAFT_355203; aminoacylase: PHYSODRAFT_344735, PHYSODRAFT_349947, PHYSODRAFT_358729. Alternatively: N-Acetylornithine + L-Glutamate <=> L-Ornithine + N-Acetyl-L-glutamate (R02282, EC 2.3.1.35). Catalysed by glutamate N-acetyltransferase / amino-acid N-acetyltransferase: PHYSODRAFT_362512.

## Urea cycle (module M00029, complete in this genome)
1. Ammonia => Carbamoyl phosphate. 2 ATP + Ammonia + CO2 + H2O <=> 2 ADP + Orthophosphate + Carbamoyl phosphate (R00149, EC 6.3.4.16). Catalysed by carbamoyl-phosphate synthase (ammonia): PHYSODRAFT_348996.
2. Carbamoyl phosphate + L-Ornithine => L-Citrulline. Carbamoyl phosphate + L-Ornithine <=> Orthophosphate + L-Citrulline (R01398, EC 2.1.3.3). Catalysed by ornithine carbamoyltransferase: PHYSODRAFT_317226.
3. L-Citrulline + L-Aspartate => N-(L-Arginino)succinate. ATP + L-Citrulline + L-Aspartate <=> AMP + Diphosphate + N-(L-Arginino)succinate (R01954, EC 6.3.4.5). Catalysed by argininosuccinate synthase: PHYSODRAFT_485399.
4. N-(L-Arginino)succinate => L-Arginine + Fumarate. N-(L-Arginino)succinate <=> Fumarate + L-Arginine (R01086, EC 4.3.2.1). Catalysed by argininosuccinate lyase: PHYSODRAFT_361606.
5. L-Arginine => L-Ornithine + Urea. L-Arginine + H2O <=> L-Ornithine + Urea (R00551, EC 3.5.3.1). Catalysed by arginase: PHYSODRAFT_289211.

## Further reactions
- N-Acetyl-L-citrulline => L-Citrulline. N-Acetyl-L-citrulline + H2O <=> Acetate + L-Citrulline (R09107, EC 3.5.1.16). Catalysed by acetylornithine deacetylase: PHYSODRAFT_347379, PHYSODRAFT_355203.
- Ammonia => L-Glutamine. ATP + L-Glutamate + Ammonia <=> ADP + Orthophosphate + L-Glutamine (R00253, EC 6.3.1.2). Catalysed by glutamine synthetase: PHYSODRAFT_289025, PHYSODRAFT_289026.
- L-Glutamate <=> Ammonia. L-Glutamate + NAD+ + H2O <=> 2-Oxoglutarate + Ammonia + NADH + H+ (R00243, EC 1.4.1.2). Catalysed by glutamate dehydrogenase: PHYSODRAFT_541826, PHYSODRAFT_548626, PHYSODRAFT_564655.
- L-Glutamate <=> Ammonia. L-Glutamate + NADP+ + H2O <=> 2-Oxoglutarate + Ammonia + NADPH + H+ (R00248, EC 1.4.1.4). Catalysed by glutamate dehydrogenase (NADP+): PHYSODRAFT_523689.
- Urea => Ammonia + HCO3-. Urea + 2 H2O <=> HCO3- + 2 Ammonia (R13420, EC 3.5.1.5). Catalysed by urease: PHYSODRAFT_510339.
- 2-Oxoglutarate => L-Glutamate. L-Alanine + 2-Oxoglutarate <=> Pyruvate + L-Glutamate (R00258, EC 2.6.1.2). Catalysed by alanine transaminase: PHYSODRAFT_476244, PHYSODRAFT_477603.
- 2-Oxoglutarate => L-Glutamate. L-Aspartate + 2-Oxoglutarate <=> Oxaloacetate + L-Glutamate (R00355, EC 2.6.1.1). Catalysed by aspartate aminotransferase, mitochondrial: PHYSODRAFT_284595.

## Modules complete in this genome
- Ornithine biosynthesis, glutamate => ornithine (M00028)
- Urea cycle (M00029)
- Arginine biosynthesis, ornithine => arginine (M00844)
